MapMan bin: Protein homeostasis > ubiquitin-proteasome system > ubiquitin-fold protein conjugation > ubiquitin conjugation (ubiquitylation) > ubiquitin-ligase E3 activities > RING-domain E3 ligase activities > E3 ubiquitin ligase (BRG)
Species: Erigeron canadensis
Database: MapMan bin assignment (PLAZA 5.0)
Identifier: 19.2.2.1.4.3.11
Parent bin: Protein homeostasis > ubiquitin-proteasome system > ubiquitin-fold protein conjugation > ubiquitin conjugation (ubiquitylation) > ubiquitin-ligase E3 activities > RING-domain E3 ligase activities

Genes assigned to this bin (3):
- ECA236G1613
- ECA236G0865
- ECA240G1591
